L-threonine biosynthesis in Pontibacter chinhatensis

Class: Amino-acid biosynthesis. Proteins placed by automatic annotation (unreviewed entries).

Sub-pathway: L-threonine from L-aspartate
Step 1 of 5: aspartate kinase (EC 2.7.2.4). Genes: SAMN05421739_10554 (A0A1I2WJ65), SAMN05421739_11065 (A0A1I2YY17)
  L-aspartate + ATP = 4-phospho-L-aspartate + ADP [RHEA:23776]
Step 1 of 5: aspartate kinase (EC 2.7.2.4); homoserine dehydrogenase (EC 1.1.1.3). Genes: SAMN05421739_1011030 (A0A1I2PFC5)
  L-aspartate + ATP = 4-phospho-L-aspartate + ADP [RHEA:23776]
  L-homoserine + NAD(+) = L-aspartate 4-semialdehyde + NADH + H(+) [RHEA:15757]
  L-homoserine + NADP(+) = L-aspartate 4-semialdehyde + NADPH + H(+) [RHEA:15761]
Step 2 of 5: aspartate-semialdehyde dehydrogenase (EC 1.2.1.11). Genes: asd (SAMN05421739_104416, A0A1I2VZM9)
  L-aspartate 4-semialdehyde + phosphate + NADP(+) = 4-phospho-L-aspartate + NADPH + H(+) [RHEA:24284]
Step 3 of 5: homoserine dehydrogenase (EC 1.1.1.3). Genes: SAMN05421739_10551 (A0A1I2WIS5)
  L-homoserine + NADP(+) = L-aspartate 4-semialdehyde + NADPH + H(+) [RHEA:15761]
Step 4 of 5: homoserine kinase (EC 2.7.1.39). Genes: thrB (SAMN05421739_1011031, A0A1I2PFF1)
  L-homoserine + ATP = O-phospho-L-homoserine + ADP + H(+) [RHEA:13985]
Step 5 of 5: threonine synthase (EC 4.2.3.1). Genes: SAMN05421739_1011032 (A0A1I2PH33)
  O-phospho-L-homoserine + H2O = L-threonine + phosphate [RHEA:10840]
